Aeromonas_bestiarum_S6_bc6__testmultiplegenomes_RAST_fbamodel_SEED_model (TheMEMOLab/SalmonMicrobialGenomeAtlas_SMGA): Cysteine and methionine metabolism
Organism: Aeromonas bestiarum
21 reactions and 20 genes.
The model file names no subsystems; reactions are grouped by the subsystem or pathway that their identifiers have in BiGG, VMH, KEGG or MetaCyc, so a group may be only a fragment of its pathway.

1. acetyl CoA L serine O acetyltransferase, EC 2.3.1.30
   Acetyl-CoA + L-Serine -> CoA + O-Acetyl-L-serine  (cytosol_0)
   Genes: Aeromonas_bestiarum_S6_bc6__testmultiplegenomes.RAST.CDS.3762

2. O3 acetyl L serine hydrogen sulfide 2 amino 2 carboxyethyltransferase, EC 2.5.1.47, 2.5.1.65
   H2S + O-Acetyl-L-serine -> Acetate + L-Cysteine  (cytosol_0)
   Genes: Aeromonas_bestiarum_S6_bc6__testmultiplegenomes.RAST.CDS.2187 or Aeromonas_bestiarum_S6_bc6__testmultiplegenomes.RAST.CDS.2291

3. O-Acetyl-L-homoserine succinate-lyase (adding cysteine), EC 2.5.1.48
   L-Cysteine + O-Acetyl-L-homoserine <-> Acetate + H+ + Cystathionine  (cytosol_0)
   Genes: Aeromonas_bestiarum_S6_bc6__testmultiplegenomes.RAST.CDS.3058

4. O3-Acetyl-L-serine acetate-lyase (adding hydrogen sulfide), EC 2.5.1.47, 2.5.1.48
   H2S2O3 + O-Acetyl-L-serine <-> Acetate + H+ + S-sulfocysteine  (cytosol_0)
   Genes: Aeromonas_bestiarum_S6_bc6__testmultiplegenomes.RAST.CDS.2187

5. RXN-721
   L-Cysteine + O-Acetyl-L-homoserine <-> Acetate + H+ + (2R)-2-azaniumyl-4-{[(2R)-2-azaniumyl-2-carboxylatoethyl]sulfanyl}butanoate  (cytosol_0)
   Genes: Aeromonas_bestiarum_S6_bc6__testmultiplegenomes.RAST.CDS.3058

6. O Succinyl L homoserine succinate lyase adding cysteine, EC 2.5.1.48, 4.2.99.9
   L-Cysteine + O-Succinyl-L-homoserine <-> Succinate + H+ + (2R)-2-azaniumyl-4-{[(2R)-2-azaniumyl-2-carboxylatoethyl]sulfanyl}butanoate  (cytosol_0)
   Genes: Aeromonas_bestiarum_S6_bc6__testmultiplegenomes.RAST.CDS.3058 or Aeromonas_bestiarum_S6_bc6__testmultiplegenomes.RAST.CDS.4081

7. L-Cysteine:2-oxoglutarate aminotransferase, EC 2.6.1.1, 2.6.1.3
   2-Oxoglutarate + L-Cysteine <-> L-Glutamate + Mercaptopyruvate  (cytosol_0)
   Genes: Aeromonas_bestiarum_S6_bc6__testmultiplegenomes.RAST.CDS.636 or Aeromonas_bestiarum_S6_bc6__testmultiplegenomes.RAST.CDS.4381 or Aeromonas_bestiarum_S6_bc6__testmultiplegenomes.RAST.CDS.4200

8. S-Adenosyl-L-homocysteine homocysteinylribohydrolase, EC 3.2.2.9
   H2O + S-Adenosyl-homocysteine <-> Adenine + S-Ribosylhomocysteine  (cytosol_0)
   Genes: Aeromonas_bestiarum_S6_bc6__testmultiplegenomes.RAST.CDS.1913

9. Methylthioadenosine methylthioribohydrolase, EC 3.2.2.16, 3.2.2.9
   H2O + 5-Methylthioadenosine <-> Adenine + 5-Methylthio-D-ribose  (cytosol_0)
   Genes: Aeromonas_bestiarum_S6_bc6__testmultiplegenomes.RAST.CDS.1913 and Aeromonas_bestiarum_S6_bc6__testmultiplegenomes.RAST.CDS.1913

10. O acetyl L homoserine hydrogen sulfide S 3 amino 3 carboxypropyltransferase, EC 2.5.1.49, 4.2.99.10
   H2S + O-Acetyl-L-homoserine -> Acetate + Homocysteine  (cytosol_0)
   Genes: Aeromonas_bestiarum_S6_bc6__testmultiplegenomes.RAST.CDS.4081

11. 5 Methyltetrahydropteroyltri L glutamate L homocysteine S methyltransferase, EC 2.1.1.14
   Homocysteine + 5-Methyltetrahydropteroyltri-L-glutamate <-> L-Methionine + Tetrahydropteroyltri-L-glutamate  (cytosol_0)
   Genes: Aeromonas_bestiarum_S6_bc6__testmultiplegenomes.RAST.CDS.916

12. ATP L methionine S adenosyltransferase, EC 2.5.1.6
   H2O + ATP + L-Methionine -> Phosphate + PPi + S-Adenosyl-L-methionine + H+  (cytosol_0)
   Genes: Aeromonas_bestiarum_S6_bc6__testmultiplegenomes.RAST.CDS.2396

13. L-methionine:oxidized-thioredoxin S-oxidoreductase, EC 1.8.4.13, 1.8.4.14
   H2O + L-Methionine + trdox <-> L-Methionine S-oxide + trdrd  (cytosol_0)
   Genes: (Aeromonas_bestiarum_S6_bc6__testmultiplegenomes.RAST.CDS.2140 or Aeromonas_bestiarum_S6_bc6__testmultiplegenomes.RAST.CDS.1604) or Aeromonas_bestiarum_S6_bc6__testmultiplegenomes.RAST.CDS.1233

14. O acetyl L homoserine acetate lyase L homocysteine forming
   H2S2O3 + O-Acetyl-L-homoserine + trdrd -> Acetate + H+ + Sulfite + Homocysteine + trdox  (cytosol_0)
   Genes: Aeromonas_bestiarum_S6_bc6__testmultiplegenomes.RAST.CDS.4081

15. 5-Methyltetrahydrofolate:L-homocysteine S-methyltransferase, EC 2.1.1.13
   Homocysteine + 5-Methyltetrahydrofolate <-> L-Methionine + Tetrahydrofolate  (cytosol_0)
   Genes: Aeromonas_bestiarum_S6_bc6__testmultiplegenomes.RAST.CDS.4000

16. L methionine methanethiol lyase deaminating2 oxobutanoate forming, EC 4.4.1.11
   H2O + L-Methionine <-> NH3 + 2-Oxobutyrate + MTTL  (cytosol_0)
   Genes: Aeromonas_bestiarum_S6_bc6__testmultiplegenomes.RAST.CDS.906

17. S-Adenosyl-L-homocysteine hydrolase, EC 3.3.1.1
   H2O + S-Adenosyl-homocysteine <-> Homocysteine + Adenosine  (cytosol_0)
   Genes: Aeromonas_bestiarum_S6_bc6__testmultiplegenomes.RAST.CDS.2040

18. S-Adenosylmethioninamine:putrescine 3-aminopropyltransferase, EC 2.5.1.16
   Putrescine + S-Adenosylmethioninamine -> H+ + 5-Methylthioadenosine + Spermidine  (cytosol_0)
   Genes: Aeromonas_bestiarum_S6_bc6__testmultiplegenomes.RAST.CDS.714 or Aeromonas_bestiarum_S6_bc6__testmultiplegenomes.RAST.CDS.3847

19. Succinyl-CoA:L-homoserine O-succinyltransferase, EC 2.3.1.46
   Succinyl-CoA + L-Homoserine -> CoA + O-Succinyl-L-homoserine  (cytosol_0)
   Genes: Aeromonas_bestiarum_S6_bc6__testmultiplegenomes.RAST.CDS.4063

20. O4 succinyl L homoserine hydrogen sulfide S 3 amino 3 carboxypropyltransferase, EC 2.5.1.-, 2.5.1.48
   H2S + O-Succinyl-L-homoserine -> Succinate + Homocysteine  (cytosol_0)
   Genes: Aeromonas_bestiarum_S6_bc6__testmultiplegenomes.RAST.CDS.3058 or Aeromonas_bestiarum_S6_bc6__testmultiplegenomes.RAST.CDS.4081

21. O Succinyl L homoserine succinate lyase deaminating 2 oxobutanoate forming, EC 2.5.1.48, 4.3.1.-
   H2O + O-Succinyl-L-homoserine -> NH3 + Succinate + H+ + 2-Oxobutyrate  (cytosol_0)
   Genes: Aeromonas_bestiarum_S6_bc6__testmultiplegenomes.RAST.CDS.3058

Genes: Aeromonas_bestiarum_S6_bc6__testmultiplegenomes.RAST.CDS.3762, Aeromonas_bestiarum_S6_bc6__testmultiplegenomes.RAST.CDS.1913, Aeromonas_bestiarum_S6_bc6__testmultiplegenomes.RAST.CDS.2187, Aeromonas_bestiarum_S6_bc6__testmultiplegenomes.RAST.CDS.2291, Aeromonas_bestiarum_S6_bc6__testmultiplegenomes.RAST.CDS.3058, Aeromonas_bestiarum_S6_bc6__testmultiplegenomes.RAST.CDS.4081, Aeromonas_bestiarum_S6_bc6__testmultiplegenomes.RAST.CDS.916, Aeromonas_bestiarum_S6_bc6__testmultiplegenomes.RAST.CDS.2396, Aeromonas_bestiarum_S6_bc6__testmultiplegenomes.RAST.CDS.636, Aeromonas_bestiarum_S6_bc6__testmultiplegenomes.RAST.CDS.4381, Aeromonas_bestiarum_S6_bc6__testmultiplegenomes.RAST.CDS.4200, Aeromonas_bestiarum_S6_bc6__testmultiplegenomes.RAST.CDS.2140, Aeromonas_bestiarum_S6_bc6__testmultiplegenomes.RAST.CDS.1604, Aeromonas_bestiarum_S6_bc6__testmultiplegenomes.RAST.CDS.1233, Aeromonas_bestiarum_S6_bc6__testmultiplegenomes.RAST.CDS.906, Aeromonas_bestiarum_S6_bc6__testmultiplegenomes.RAST.CDS.4000, Aeromonas_bestiarum_S6_bc6__testmultiplegenomes.RAST.CDS.714, Aeromonas_bestiarum_S6_bc6__testmultiplegenomes.RAST.CDS.3847, Aeromonas_bestiarum_S6_bc6__testmultiplegenomes.RAST.CDS.2040, Aeromonas_bestiarum_S6_bc6__testmultiplegenomes.RAST.CDS.4063